# Glycolysis / Gluconeogenesis - Paracoccus kondratievae
KEGG pathway pkd00010
Organism: Paracoccus kondratievae (Prokaryotes > Bacteria > Alphaproteobacteria > Paracoccus)
Projected from a reference pathway through KEGG orthologs, so not all of it need apply to this organism.
Class: Metabolism > Carbohydrate metabolism

Glycolysis (Embden-Meyerhof pathway), glucose => pyruvate (module M00001, complete in this genome)
1) alpha-D-Glucose => alpha-D-Glucose 6-phosphate. ATP + alpha-D-Glucose <=> ADP + alpha-D-Glucose 6-phosphate (R01786, EC 2.7.1.2). Catalysed by glucokinase: F8A10_10665.
2) alpha-D-Glucose 6-phosphate <=> D-Fructose 6-phosphate (R13199, EC 5.3.1.9). Catalysed by glucose-6-phosphate isomerase: F8A10_07510; glucose-6-phosphate isomerase, archaeal: F8A10_13940.
3) D-Fructose 6-phosphate => D-Fructose 1,6-bisphosphate. ATP + D-Fructose 6-phosphate <=> ADP + D-Fructose 1,6-bisphosphate (R00756, EC 2.7.1.11). Catalysed by 6-phosphofructokinase 2: F8A10_04920.
4) D-Fructose 1,6-bisphosphate <=> Glycerone phosphate + D-Glyceraldehyde 3-phosphate (R01068, EC 4.1.2.13). Catalysed by fructose-bisphosphate aldolase, class II: F8A10_19010; fructose-bisphosphate aldolase, class I: F8A10_07340.
5) Glycerone phosphate <=> D-Glyceraldehyde 3-phosphate. D-Glyceraldehyde 3-phosphate <=> Glycerone phosphate (R01015, EC 5.3.1.1). Catalysed by triosephosphate isomerase (TIM): F8A10_06975.
6) D-Glyceraldehyde 3-phosphate <=> 3-Phospho-D-glyceroyl phosphate. D-Glyceraldehyde 3-phosphate + Orthophosphate + NAD+ <=> 3-Phospho-D-glyceroyl phosphate + NADH + H+ (R01061, EC 1.2.1.12). Catalysed by glyceraldehyde 3-phosphate dehydrogenase (phosphorylating): gap (F8A10_14035).
7) 3-Phospho-D-glyceroyl phosphate <=> 3-Phospho-D-glycerate. ATP + 3-Phospho-D-glycerate <=> ADP + 3-Phospho-D-glyceroyl phosphate (R01512, EC 2.7.2.3). Catalysed by phosphoglycerate kinase: pgk (F8A10_07335).
8) 3-Phospho-D-glycerate <=> 2-Phospho-D-glycerate. 2-Phospho-D-glycerate <=> 3-Phospho-D-glycerate (R01518, EC 5.4.2.12). Catalysed by 2,3-bisphosphoglycerate-independent phosphoglycerate mutase: F8A10_01505.
9) 2-Phospho-D-glycerate <=> Phosphoenolpyruvate. 2-Phospho-D-glycerate <=> Phosphoenolpyruvate + H2O (R00658, EC 4.2.1.11). Catalysed by enolase 1/2/3: F8A10_05360.
10) Phosphoenolpyruvate => Pyruvate. ATP + Pyruvate <=> ADP + Phosphoenolpyruvate (R00200, EC 2.7.1.40). Catalysed by pyruvate kinase: pyk (F8A10_01225).

Gluconeogenesis, oxaloacetate => fructose-6P (module M00003, complete in this genome)
1) Oxaloacetate => Phosphoenolpyruvate. ATP + Oxaloacetate <=> ADP + Phosphoenolpyruvate + CO2 (R00341, EC 4.1.1.49). Catalysed by phosphoenolpyruvate carboxykinase (ATP): F8A10_18485.
2) Phosphoenolpyruvate <=> 2-Phospho-D-glycerate. Reaction R00658 (F8A10_05360), as in step 9 of module M00001.
3) 2-Phospho-D-glycerate <=> 3-Phospho-D-glycerate. Reaction R01518 (F8A10_01505), as in step 8 of module M00001.
4) 3-Phospho-D-glycerate <=> 3-Phospho-D-glyceroyl phosphate. Reaction R01512 (pgk), as in step 7 of module M00001.
5) 3-Phospho-D-glyceroyl phosphate <=> D-Glyceraldehyde 3-phosphate. Reaction R01061 (gap), as in step 6 of module M00001.
6) D-Glyceraldehyde 3-phosphate <=> Glycerone phosphate. Reaction R01015 (F8A10_06975), as in step 5 of module M00001.
7) Glycerone phosphate + D-Glyceraldehyde 3-phosphate <=> D-Fructose 1,6-bisphosphate. Reaction R01068 (F8A10_19010, F8A10_07340), as in step 4 of module M00001.
8) D-Fructose 1,6-bisphosphate => D-Fructose 6-phosphate. D-Fructose 1,6-bisphosphate + H2O <=> D-Fructose 6-phosphate + Orthophosphate (R00762, EC 3.1.3.11). Catalysed by fructose-1,6-bisphosphatase I: F8A10_19025; fructose-1,6-bisphosphatase II / sedoheptulose-1,7-bisphosphatase: glpX (F8A10_06870).

Pyruvate oxidation, pyruvate => acetyl-CoA (module M00307, complete in this genome)
1) Pyruvate + Thiamin diphosphate => 2-(alpha-Hydroxyethyl)thiamine diphosphate. Pyruvate + Thiamin diphosphate <=> 2-(alpha-Hydroxyethyl)thiamine diphosphate + CO2 (R00014, EC 1.2.4.1). Catalysed by pyruvate dehydrogenase E1 component subunit alpha: pdhA (F8A10_07950); pyruvate dehydrogenase E1 component subunit beta: F8A10_07955.
2) 2-(alpha-Hydroxyethyl)thiamine diphosphate + Enzyme N6-(lipoyl)lysine <=> [Dihydrolipoyllysine-residue acetyltransferase] S-acetyldihydrolipoyllysine + Thiamin diphosphate (R03270, EC 1.2.4.1). Catalysed by pyruvate dehydrogenase E1 component subunit alpha: pdhA; pyruvate dehydrogenase E1 component subunit beta: F8A10_07955.
3) [Dihydrolipoyllysine-residue acetyltransferase] S-acetyldihydrolipoyllysine <=> Acetyl-CoA + Enzyme N6-(dihydrolipoyl)lysine. Acetyl-CoA + Enzyme N6-(dihydrolipoyl)lysine <=> CoA + [Dihydrolipoyllysine-residue acetyltransferase] S-acetyldihydrolipoyllysine (R02569, EC 2.3.1.12). Catalysed by pyruvate dehydrogenase E2 component (dihydrolipoyllysine-residue acetyltransferase): F8A10_07960, F8A10_18885.
  Alternative to steps 1-3: Pyruvate => Acetyl-CoA. Pyruvate + CoA + NAD+ <=> Acetyl-CoA + CO2 + NADH + H+ (R00209, EC 1.2.1.104). Catalysed by pyruvate dehydrogenase E1 component subunit alpha: pdhA; pyruvate dehydrogenase E1 component subunit beta: F8A10_07955; dihydrolipoyl dehydrogenase: lpdA (F8A10_02110), lpdA (F8A10_02440), lpdA (F8A10_19870); pyruvate dehydrogenase E2 component (dihydrolipoyllysine-residue acetyltransferase): F8A10_07960, F8A10_18885.
4) Enzyme N6-(dihydrolipoyl)lysine <=> Enzyme N6-(lipoyl)lysine. Enzyme N6-(dihydrolipoyl)lysine + NAD+ <=> Enzyme N6-(lipoyl)lysine + NADH + H+ (R07618, EC 1.8.1.4). Catalysed by dihydrolipoyl dehydrogenase: lpdA.

Further reactions
  alpha-D-Glucose <=> beta-D-Glucose (R01602, EC 5.1.3.3). Catalysed by aldose 1-epimerase: F8A10_10990.
  beta-D-Glucose => beta-D-Glucose 6-phosphate. ATP + beta-D-Glucose <=> ADP + beta-D-Glucose 6-phosphate (R01600, EC 2.7.1.2). Catalysed by glucokinase: F8A10_10665.
  alpha-D-Glucose 6-phosphate <=> beta-D-Glucose 6-phosphate (R02739, EC 5.3.1.9). Catalysed by glucose-6-phosphate isomerase: F8A10_07510; glucose-6-phosphate isomerase, archaeal: F8A10_13940.
  alpha-D-Glucose 6-phosphate <=> beta-D-Fructose 6-phosphate (R02740, EC 5.3.1.9). Catalysed by glucose-6-phosphate isomerase: F8A10_07510; glucose-6-phosphate isomerase, archaeal: F8A10_13940.
  Pyruvate <=> Phosphoenolpyruvate. ATP + Pyruvate + Orthophosphate <=> AMP + Phosphoenolpyruvate + Diphosphate (R00206, EC 2.7.9.1). Catalysed by pyruvate, orthophosphate dikinase: F8A10_02055.
  Acetate => Acetyl-CoA. ATP + Acetate + CoA <=> AMP + Diphosphate + Acetyl-CoA (R00235, EC 6.2.1.1). Catalysed by acetyl-CoA synthetase: F8A10_16275, acs (F8A10_19580).
  Acetaldehyde <=> Acetate. Acetaldehyde + NAD+ + H2O <=> Acetate + NADH + H+ (R00710, EC 1.2.1.3). Catalysed by aldehyde dehydrogenase (NAD+): F8A10_05525, F8A10_07920, F8A10_11010.
  Acetaldehyde <=> Acetate. Acetaldehyde + NADP+ + H2O <=> Acetate + NADPH + H+ (R00711, EC 1.2.1.-). Catalysed by aldehyde dehydrogenase: F8A10_00995.
  Ethanol <=> Acetaldehyde. Ethanol + NAD+ <=> Acetaldehyde + NADH + H+ (R00754, EC 1.1.1.1). Catalysed by S-(hydroxymethyl)glutathione dehydrogenase / alcohol dehydrogenase: F8A10_00215.
  D-Glucose 1-phosphate <=> alpha-D-Glucose 6-phosphate (R00959, EC 5.4.2.2). Catalysed by phosphoglucomutase: F8A10_13210.
  Ethanol <=> Acetaldehyde. Ethanol + 2 Ferricytochrome c <=> 2 Ferrocytochrome c + Acetaldehyde + 2 H+ (R05198, EC 1.1.2.8). Catalysed by alcohol dehydrogenase (cytochrome c): F8A10_13455.

Modules complete in this genome
  Glycolysis, core module involving three-carbon compounds (M00002)
  Gluconeogenesis, oxaloacetate => fructose-6P (M00003)
  Glycolysis (Embden-Meyerhof pathway), glucose => pyruvate (M00001)
  Pyruvate oxidation, pyruvate => acetyl-CoA (M00307)
